Lactococcus lactis L98

Carbohydrate-active enzymes of this genome, by CAZy family (locus or protein name [GenBank protein]).
Taxonomy ID: 1358
Lineage: cellular organisms; Bacteria; Bacillati; Bacillota; Bacilli; Lactobacillales; Streptococcaceae; Lactococcus
Glycoside Hydrolases (GH) in 41 proteins; GlycosylTransferases (GT) in 29 proteins; Polysaccharide Lyases (PL) in 1 proteins; Carbohydrate Esterases (CE) in 3 proteins; Auxiliary Activitys (AA) in 1 proteins; Carbohydrate-Binding Modules (CBM) in 9 proteins

GH1
  D6119_002116 [XQO25133.1]
  D6119_000925 [XQO24012.1]
  D6119_001320 [XQO24374.1]
  D6119_002461 (LacG) [XQO23176.1]
  D6119_001900 [XQO24927.1]
  D6119_001930 [XQO24956.1]
  D6119_000682 [XQO23777.1]
GH2
  D6119_000097 [XQO23242.1]
GH3
  D6119_000962 [XQO24046.1]
GH13
  D6119_002126 [XQO25142.1]
  D6119_001933 [XQO24959.1]
  D6119_001750 [XQO24787.1]
  D6119_002123 [XQO25139.1]
  D6119_002124 [XQO25140.1]
GH18+CBM5
  D6119_000065 [XQO23211.1]
GH20
  D6119_001934 [XQO24960.1]
GH23
  D6119_001056 [XQO24122.1]
GH25
  D6119_000728 [XQO23823.1]
  D6119_001643 [XQO24685.1]
GH31
  D6119_001226 (fragment) [XQO24282.1]
  D6119_001225 (fragment) [XQO24281.1]
GH32
  D6119_001141 [XQO24204.1]
GH38
  D6119_001938 [XQO24964.1]
GH43+CBM91
  D6119_001945 [XQO24971.1]
GH65
  D6119_002122 [XQO25138.1]
  D6119_000938 [XQO24024.1]
GH73
  D6119_001861 [XQO24893.1]
  D6119_002444 [XQO25456.1]
GH73+CBM50+CBM50+CBM50
  D6119_000976 [XQO24060.1]
  D6119_000781 [XQO23873.1]
GH77
  D6119_001191 [XQO24250.1]
GH85+CBM32
  D6119_001932 [XQO24958.1]
GH92
  D6119_001941 [XQO24967.1]
GH125
  D6119_001939 [XQO24965.1]
GH170
  D6119_001632 [XQO24675.1]
  D6119_000678 [XQO23773.1]
GHnc
  D6119_002481 [XQO25592.1]
  D6119_002555 [XQO25518.1]
GT2
  D6119_000710 [XQO23805.1]
  D6119_001416 [XQO24464.1]
  D6119_001119 [XQO24183.1]
  D6119_000721 [XQO23816.1]
  D6119_000722 [XQO23817.1]
  D6119_000719 [XQO23814.1]
  D6119_001499 [XQO24545.1]
  D6119_001373 [XQO24425.1]
  D6119_001765 [XQO24802.1]
  D6119_000723 [XQO23818.1]
  D6119_000618 [XQO23718.1]
GT2+GT4
  D6119_000714 [XQO23809.1]
GT4
  D6119_000716 [XQO23811.1]
  D6119_000709 [XQO23804.1]
  D6119_000301 [XQO23439.1]
  D6119_000300 [XQO23438.1]
  D6119_001421 [XQO24468.1]
GT5
  D6119_001194 (GlgA) [XQO24253.1]
GT28
  D6119_002030 (MurG) [XQO25050.1]
GT35
  D6119_001195 [XQO24254.1]
GT51
  D6119_000894 [XQO23981.1]
  D6119_000222 [XQO23363.1]
  D6119_000978 [XQO24062.1]
GT119
  D6119_001108 [XQO24172.1]
  D6119_001392 [XQO24443.1]
  D6119_001382 [XQO24434.1]
GTnc
  D6119_000717 [XQO23812.1]
  D6119_000718 (fragment) [XQO23813.1]
PL9
  D6119_002578 (fragment) [XQO25539.1]
CE4
  D6119_000793 [XQO23884.1]
  D6119_001120 [XQO24184.1]
CE9
  D6119_001835 (NagA) [XQO24869.1]
AA10
  D6119_000066 [XQO23212.1]
CBM34+GH13
  D6119_001196 [XQO24255.1]
  D6119_002127 [XQO25143.1]
CBM48+GH13
  D6119_000654 [XQO23751.1]
CBM50
  D6119_001413 [XQO24461.1]